PpGpp biosynthesis in Oceanimonas doudoroffii

Class: Purine metabolism. Proteins placed by automatic annotation (unreviewed entries).

Sub-pathway: ppGpp from GDP
Step 1 of 1: guanosine-3',5'-bis(diphosphate) 3'-diphosphatase (EC 3.1.7.2). Genes: B6S08_11275 (A0A233RDT4)
  guanosine 3',5'-bis(diphosphate) + H2O = GDP + diphosphate + H(+) [RHEA:14253]

Sub-pathway: ppGpp from GTP
Step 2 of 2: guanosine-5'-triphosphate,3'-diphosphate diphosphatase (EC 3.6.1.40). Genes: gppA (B6S08_14370, A0A233RC11)
  guanosine 3'-diphosphate 5'-triphosphate + H2O = guanosine 3',5'-bis(diphosphate) + phosphate + H(+) [RHEA:13073]
